Organism: Actinidia rufa. Proteins placed by automatic annotation (unreviewed entries).

Member: molybdopterin synthase (EC 2.8.1.12). Genes: Acr_00g0072970 (A0A7J0DS49)
  2 [molybdopterin-synthase sulfur-carrier protein]-C-terminal-Gly-aminoethanethioate + cyclic pyranopterin phosphate + H2O = molybdopterin + 2 [molybdopterin-synthase sulfur-carrier protein]-C-terminal Gly-Gly + 2 H(+) [RHEA:26333]
Member: molybdopterin molybdotransferase (EC 2.10.1.1); molybdopterin adenylyltransferase (EC 2.7.7.75). Genes: Acr_23g0014450 (A0A7J0GQG9)
  adenylyl-molybdopterin + molybdate = Mo-molybdopterin + AMP + H(+) [RHEA:35047]
  molybdopterin + ATP + H(+) = adenylyl-molybdopterin + diphosphate [RHEA:31331]
Member: molybdopterin-synthase adenylyltransferase (EC 2.7.7.80); molybdopterin synthase sulfurtransferase (EC 2.8.1.11). Genes: MOCS3 (Acr_17g0005230, A0A7J0G2E8), MOCS3 (Acr_29g0011090, A0A7J0HFP1)
  [molybdopterin-synthase sulfur-carrier protein]-C-terminal Gly-Gly + ATP + H(+) = [molybdopterin-synthase sulfur-carrier protein]-C-terminal Gly-Gly-AMP + diphosphate [RHEA:43616]
  [molybdopterin-synthase sulfur-carrier protein]-C-terminal Gly-Gly-AMP + S-sulfanyl-L-cysteinyl-[cysteine desulfurase] + AH2 = [molybdopterin-synthase sulfur-carrier protein]-C-terminal-Gly-aminoethanethioate + L-cysteinyl-[cysteine desulfurase] + A + AMP + 2 H(+) [RHEA:48612]
Member: cyclic pyranopterin monophosphate synthase (EC 4.6.1.17). Genes: Acr_01g0013360 (A0A7J0E7B3), Acr_08g0018990 (A0A7J0F4H5)
  (8S)-3',8-cyclo-7,8-dihydroguanosine 5'-triphosphate = cyclic pyranopterin phosphate + diphosphate [RHEA:49580]
Other members. Genes: Acr_10g0005170 (A0A7J0F8X5)

Pathway: molybdopterin biosynthesis (cofactor biosynthesis) in Actinidia rufa.
